One subsystem of EMBL GEMs Phycicoccus cremeus CGMCC 1 6963, a genome-scale metabolic model of Phycicoccus cremeus CGMCC 1 6963: 74 reactions and 19 genes.
The model file names no subsystems; reactions are grouped by the subsystem or pathway that their identifiers have in BiGG, VMH, KEGG or MetaCyc, so a group may be only a fragment of its pathway.

1. 2-acyl-glycerophospho-ethanolamine acyltransferase (n-C12:0)
   2-Acyl-sn-glycero-3-phosphoethanolamine (n-C12:0) + ATP + Dodecanoate (n-C12:0) → AMP + Phosphatidylethanolamine (didodecanoyl, n-C12:0) + Diphosphate  (cytosol)
   Genes: WP_091761595.1

2. 2-acyl-glycerophospho-ethanolamine acyltransferase (n-C14:0)
   2-Acyl-sn-glycero-3-phosphoethanolamine (n-C14:0) + ATP + Tetradecanoate (n-C14:0) → AMP + Phosphatidylethanolamine (ditetradecanoyl, n-C14:0) + Diphosphate  (cytosol)
   Genes: WP_091761595.1

3. 2-acyl-glycerophospho-glycerol acyltransferase (n-C12:0)
   2-Acyl-sn-glycero-3-phosphoglycerol (n-C12:0) + ATP + Dodecanoate (n-C12:0) → AMP + Phosphatidylglycerol (didodecanoyl, n-C12:0) + Diphosphate  (cytosol)
   Genes: WP_091761595.1

4. 2-acyl-glycerophospho-glycerol acyltransferase (n-C14:0)
   2-Acyl-sn-glycero-3-phosphoglycerol (n-C14:0) + ATP + Tetradecanoate (n-C14:0) → AMP + Phosphatidylglycerol (ditetradecanoyl, n-C14:0) + Diphosphate  (cytosol)
   Genes: WP_091761595.1

5. Acyl-(acyl carrier protein):phosphate acyltransferase (C14:1)
   H+ + Phosphate + Cis-tetradec-7-enoyl-[acyl-carrier protein] (n-C14:1) → Acyl carrier protein + Tetradecanoyl-phosphate (n-C14:1)  (cytosol)

6. Acyl-phosphate:glycerol-3-phosphate acyltransferase (C14:1)
   Glycerol 3-phosphate + Tetradecanoyl-phosphate (n-C14:1) → 1-tetradec-7-enoyl-sn-glycerol 3-phosphate + H+ + Phosphate  (cytosol)
   Genes: WP_091756439.1

7. 1-tetradec-7-enoyl-sn-glycerol 3-phosphate O-acyltransferase (n-C14:1), EC 2.3.1.51
   1-tetradec-7-enoyl-sn-glycerol 3-phosphate + Cis-tetradec-7-enoyl-[acyl-carrier protein] (n-C14:1) → Acyl carrier protein + 1,2-ditetradec-7-enoyl-sn-glycerol 3-phosphate  (cytosol)

8. Acyl-(acyl carrier protein):phosphate acyltransferase (C16:0)
   H+ + Palmitoyl-ACP (n-C16:0ACP) + Phosphate → Acyl carrier protein + Hexadecanoyl-phosphate (n-C16:0)  (cytosol)

9. Acyl-phosphate:glycerol-3-phosphate acyltransferase (C16:0)
   Glycerol 3-phosphate + Hexadecanoyl-phosphate (n-C16:0) → 1-hexadecanoyl-sn-glycerol 3-phosphate + H+ + Phosphate  (cytosol)
   Genes: WP_091756439.1

10. 1-hexadecanoyl-sn-glycerol 3-phosphate O-acyltransferase (n-C16:0), EC 2.3.1.51
   1-hexadecanoyl-sn-glycerol 3-phosphate + Palmitoyl-ACP (n-C16:0ACP) → Acyl carrier protein + 1,2-dihexadecanoyl-sn-glycerol 3-phosphate  (cytosol)
   Genes: WP_091756483.1 or WP_091756709.1

11. CDP-diacylglycerol synthetase (n-C16:0), EC 2.7.7.41
   CTP + H+ + 1,2-dihexadecanoyl-sn-glycerol 3-phosphate → CDP-1,2-dihexadecanoylglycerol + Diphosphate  (cytosol)
   Genes: WP_091755554.1

12. CDPPT160
   CDP-1,2-dihexadecanoylglycerol + Myo-Inositol → CMP + H+ + Phosphatidyl 1D myo inositol  (cytosol)
   Genes: WP_091757204.1

13. Phosphatidylglycerol synthase (n-C16:0), EC 2.7.8.5
   CDP-1,2-dihexadecanoylglycerol + Glycerol 3-phosphate → CMP + H+ + Phosphatidylglycerophosphate (dihexadecanoyl, n-C16:0)  (cytosol)
   Genes: WP_091757453.1 or WP_091758285.1

14. Phosphatidylserine syntase (n-C16:0), EC 2.7.8.8
   CDP-1,2-dihexadecanoylglycerol + L-Serine → CMP + H+ + Phosphatidylserine (dihexadecanoyl, n-C16:0)  (cytosol)

15. Phosphatidylserine decarboxylase (n-C16:0), EC 4.1.1.65
   H+ + Phosphatidylserine (dihexadecanoyl, n-C16:0) → CO2 + Phosphatidylethanolamine (dihexadecanoyl, n-C16:0)  (cytosol)

16. Phosphatidate phosphatase (n-C16:0), EC 3.1.3.4
   H2O + 1,2-dihexadecanoyl-sn-glycerol 3-phosphate → 1,2-Diacyl-sn-glycerol (dihexadecanoyl, n-C16:0) + Phosphate  (cytosol)
   Genes: WP_091759499.1

17. Diacylglycerol kinase (n-C16:0), EC 2.7.1.107
   1,2-Diacyl-sn-glycerol (dihexadecanoyl, n-C16:0) + ATP → ADP + H+ + 1,2-dihexadecanoyl-sn-glycerol 3-phosphate  (cytosol)
   Genes: WP_091756274.1

18. Acylphosphatase (C16:0)
   H2O + Hexadecanoyl-phosphate (n-C16:0) → 2 H+ + Hexadecanoate (n-C16:0) + Phosphate  (cytosol)
   Genes: WP_091755624.1

19. 2-acyl-glycerophospho-ethanolamine acyltransferase (n-C16:0), EC 2.3.1.40
   2-Acyl-sn-glycero-3-phosphoethanolamine (n-C16:0) + ATP + Hexadecanoate (n-C16:0) → AMP + Phosphatidylethanolamine (dihexadecanoyl, n-C16:0) + Diphosphate  (cytosol)
   Genes: WP_091761595.1

20. 2-acyl-glycerophospho-glycerol acyltransferase (n-C16:0)
   2-Acyl-sn-glycero-3-phosphoglycerol (n-C16:0) + ATP + Hexadecanoate (n-C16:0) → AMP + Phosphatidylglycerol (dihexadecanoyl, n-C16:0) + Diphosphate  (cytosol)
   Genes: WP_091761595.1

21. Acyl-(acyl carrier protein):phosphate acyltransferase (C16:1)
   H+ + Cis-hexadec-9-enoyl-[acyl-carrier protein] (n-C16:1) + Phosphate → Acyl carrier protein + Hexadecanoyl-phosphate (n-C16:1)  (cytosol)

22. Acyl-phosphate:glycerol-3-phosphate acyltransferase (C16:1)
   Glycerol 3-phosphate + Hexadecanoyl-phosphate (n-C16:1) → 1-hexadec-9-enoyl-sn-glycerol 3-phosphate + H+ + Phosphate  (cytosol)
   Genes: WP_091756439.1

23. 1-hexadec-7-enoyl-sn-glycerol 3-phosphate O-acyltransferase (n-C16:1), EC 2.3.1.51
   1-hexadec-9-enoyl-sn-glycerol 3-phosphate + Cis-hexadec-9-enoyl-[acyl-carrier protein] (n-C16:1) → Acyl carrier protein + 1,2-dihexadec-9-enoyl-sn-glycerol 3-phosphate  (cytosol)
   Genes: WP_091756483.1

24. Acylphosphatase (C16:1)
   H2O + Hexadecanoyl-phosphate (n-C16:1) → 2 H+ + Hexadecenoate (n-C16:1) + Phosphate  (cytosol)
   Genes: WP_091755624.1

25. 2-acyl-glycerophospho-ethanolamine acyltransferase (n-C16:1)
   2-Acyl-sn-glycero-3-phosphoethanolamine (n-C16:1) + ATP + Hexadecenoate (n-C16:1) → AMP + Phosphatidylethanolamine (dihexadec-9enoyl, n-C16:1) + Diphosphate  (cytosol)
   Genes: WP_091761595.1

26. 2-acyl-glycerophospho-glycerol acyltransferase (n-C16:1)
   2-Acyl-sn-glycero-3-phosphoglycerol (n-C16:1) + ATP + Hexadecenoate (n-C16:1) → AMP + Phosphatidylglycerol (dihexadec-9-enoyl, n-C16:1) + Diphosphate  (cytosol)
   Genes: WP_091761595.1

27. Acyl-(acyl carrier protein):phosphate acyltransferase (C18:0)
   H+ + Octadecanoyl-ACP (n-C18:0ACP) + Phosphate → Acyl carrier protein + Octadecanoyl-phosphate (n-C18:0)  (cytosol)

28. Acyl-phosphate:glycerol-3-phosphate acyltransferase (C18:0)
   Glycerol 3-phosphate + Octadecanoyl-phosphate (n-C18:0) → 1-octadecanoyl-sn-glycerol 3-phosphate + H+ + Phosphate  (cytosol)
   Genes: WP_091756439.1

29. 1-octadecanoyl-sn-glycerol 3-phosphate O-acyltransferase (n-C18:0), EC 2.3.1.51
   1-octadecanoyl-sn-glycerol 3-phosphate + Octadecanoyl-ACP (n-C18:0ACP) → Acyl carrier protein + 1,2-dioctadecanoyl-sn-glycerol 3-phosphate  (cytosol)
   Genes: WP_091756483.1

30. Acylphosphatase (C18:0)
   H2O + Octadecanoyl-phosphate (n-C18:0) → 2 H+ + Octadecanoate (n-C18:0) + Phosphate  (cytosol)
   Genes: WP_091755624.1

31. 2-acyl-glycerophospho-glycerol acyltransferase (n-C18:0)
   2-Acyl-sn-glycero-3-phosphoglycerol (n-C18:0) + ATP + Octadecanoate (n-C18:0) → AMP + Phosphatidylglycerol (dioctadecanoyl, n-C18:0) + Diphosphate  (cytosol)
   Genes: WP_091761595.1

32. Acyl-(acyl carrier protein):phosphate acyltransferase (C18:1)
   H+ + Cis-octadec-11-enoyl-[acyl-carrier protein] (n-C18:1) + Phosphate → Acyl carrier protein + Octadecanoyl-phosphate (n-C18:1)  (cytosol)

33. Acyl-phosphate:glycerol-3-phosphate acyltransferase (C18:1)
   Glycerol 3-phosphate + Octadecanoyl-phosphate (n-C18:1) → 1-octadec-11-enoyl-sn-glycerol 3-phosphate + H+ + Phosphate  (cytosol)
   Genes: WP_091756439.1

34. 1-octadec-7-enoyl-sn-glycerol 3-phosphate O-acyltransferase (n-C18:1), EC 2.3.1.51
   1-octadec-11-enoyl-sn-glycerol 3-phosphate + Cis-octadec-11-enoyl-[acyl-carrier protein] (n-C18:1) → Acyl carrier protein + 1,2-dioctadec-11-enoyl-sn-glycerol 3-phosphate  (cytosol)
   Genes: WP_091756483.1

35. Acylphosphatase (C18:1)
   H2O + Octadecanoyl-phosphate (n-C18:1) → 2 H+ + Octadecenoate (n-C18:1) + Phosphate  (cytosol)
   Genes: WP_091755624.1

36. 2-acyl-glycerophospho-ethanolamine acyltransferase (n-C18:1)
   2-Acyl-sn-glycero-3-phosphoethanolamine (n-C18:1) + ATP + Octadecenoate (n-C18:1) → AMP + Phosphatidylethanolamine (dioctadec-11-enoyl, n-C18:1) + Diphosphate  (cytosol)
   Genes: WP_091761595.1

37. 2-acyl-glycerophospho-glycerol acyltransferase (n-C18:1)
   2-Acyl-sn-glycero-3-phosphoglycerol (n-C18:1) + ATP + Octadecenoate (n-C18:1) → AMP + Phosphatidylglycerol (dioctadec-11-enoyl, n-C18:1) + Diphosphate  (cytosol)
   Genes: WP_091761595.1

38. Aldose reductase (acetol)
   Acetol + H+ + NADH → (R)-Propane-1,2-diol + NAD+  (cytosol)

39. Diacylglycerol kinase (n-C12:0)
   1,2-Diacyl-sn-glycerol (didodecanoyl, n-C12:0) + ATP → ADP + H+ + 1,2-didodecanoyl-sn-glycerol 3-phosphate  (cytosol)

40. Diacylglycerol kinase (n-C14:0)
   1,2-Diacyl-sn-glycerol (ditetradecanoyl, n-C14:0) + ATP → ADP + H+ + 1,2-ditetradecanoyl-sn-glycerol 3-phosphate  (cytosol)

41. Diacylglycerol kinase (n-C14:1)
   1,2-Diacyl-sn-glycerol (ditetradec-7-enoyl, n-C14:1) + ATP → ADP + H+ + 1,2-ditetradec-7-enoyl-sn-glycerol 3-phosphate  (cytosol)

42. Lysophospholipase L2 (2-acylglycerophosphotidate, n-C14:1), EC 3.1.1.5
   2-tetradec-7-enoyl-sn-glycerol 3-phosphate + H2O → Glycerol 3-phosphate + 2 H+ + Tetradecenoate (n-C14:1)  (cytosol)

43. Glycerol-3-phosphate dehydrogenase (NAD), EC 1.1.1.94
   Glycerol 3-phosphate + NAD+ ⇌ Dihydroxyacetone phosphate + H+ + NADH  (cytosol)
   Genes: WP_091755654.1 or WP_091755903.1 or WP_091763397.1

44. 2-acyl-glycerophospho-ethanolamine acyltransferase (n-C14:1)
   2-Acyl-sn-glycero-3-phosphoethanolamine (n-C14:1) + ATP + Tetradecenoate (n-C14:1) → AMP + Phosphatidylethanolamine (ditetradec-7-enoyl, n-C14:1) + Diphosphate  (cytosol)
   Genes: WP_091761595.1

45. 2-acyl-glycerophospho-glycerol acyltransferase (n-C14:1)
   2-Acyl-sn-glycero-3-phosphoglycerol (n-C14:1) + ATP + Tetradecenoate (n-C14:1) → AMP + Phosphatidylglycerol (ditetradec-7-enoyl, n-C14:1) + Diphosphate  (cytosol)
   Genes: WP_091761595.1

46. Lysophospholipase L2 (2-acylglycerophosphotidate, n-C16:1)
   2-hexadec-9-enoyl-sn-glycerol 3-phosphate + H2O → Glycerol 3-phosphate + 2 H+ + Hexadecenoate (n-C16:1)  (cytosol)

47. Lysophospholipase L2 (2-acylglycerophosphotidate, n-C18:0), EC 3.1.1.5
   2-octadecanoyl-sn-glycerol 3-phosphate + H2O → Glycerol 3-phosphate + 2 H+ + Octadecanoate (n-C18:0)  (cytosol)

48. Lysophospholipase L2 (2-acylglycerophosphoethanolamine, n-C16:0), EC 3.1.1.5
   2-Acyl-sn-glycero-3-phosphoethanolamine (n-C16:0) + H2O → Sn-Glycero-3-phosphoethanolamine + H+ + Hexadecanoate (n-C16:0)  (cytosol)
   Genes: WP_091756707.1

49. Glycerophosphodiester phosphodiesterase (Glycerophosphoethanolamine), EC 3.1.4.46
   Sn-Glycero-3-phosphoethanolamine + H2O → Ethanolamine + Glycerol 3-phosphate + H+  (cytosol)
   Genes: WP_091757777.1 or WP_091758176.1 or WP_091762486.1

50. Phosphatidate phosphatase (periplasmic, n-C12:0)
   H2O + 1,2-didodecanoyl-sn-glycerol 3-phosphate → 1,2-Diacyl-sn-glycerol (didodecanoyl, n-C12:0) + Phosphate  (periplasm)

51. Phosphatidate phosphatase (periplasmic, n-C14:0)
   H2O + 1,2-ditetradecanoyl-sn-glycerol 3-phosphate → 1,2-Diacyl-sn-glycerol (ditetradecanoyl, n-C14:0) + Phosphate  (periplasm)

52. Phosphatidate phosphatase (periplasmic, n-C14:1)
   H2O + 1,2-ditetradec-7-enoyl-sn-glycerol 3-phosphate → 1,2-Diacyl-sn-glycerol (ditetradec-7-enoyl, n-C14:1) + Phosphate  (periplasm)

53. Phosphatidylglycerol phosphate phosphatase (periplasm, n-C16:0), EC 3.1.3.27
   H2O + Phosphatidylglycerophosphate (dihexadecanoyl, n-C16:0) → Phosphatidylglycerol (dihexadecanoyl, n-C16:0) + Phosphate  (periplasm)

54. Cardiolipin synthase (periplasmic, n-C16:0)
   2 Phosphatidylglycerol (dihexadecanoyl, n-C16:0) ⇌ Cardiolipin (tetrahexadecanoyl, n-C16:0) + Glycerol  (periplasm)
   Genes: WP_091762761.1

55. Cardiolipin hydrolase (periplasm, n-C16:0)
   Cardiolipin (tetrahexadecanoyl, n-C16:0) + H2O → H+ + 1,2-dihexadecanoyl-sn-glycerol 3-phosphate + Phosphatidylglycerol (dihexadecanoyl, n-C16:0)  (periplasm)

56. Phosphatidate phosphatase (periplasmic, n-C16:0), EC 3.1.3.4
   H2O + 1,2-dihexadecanoyl-sn-glycerol 3-phosphate → 1,2-Diacyl-sn-glycerol (dihexadecanoyl, n-C16:0) + Phosphate  (periplasm)

57. Phospholipase A1 (phosphatidylglycerol, n-C16:0) (periplasm)
   H2O + Phosphatidylglycerol (dihexadecanoyl, n-C16:0) → 2-Acyl-sn-glycero-3-phosphoglycerol (n-C16:0) + H+ + Hexadecanoate (n-C16:0)  (periplasm)

58. Phospholipase A1 (phosphatidate, n-C14:1) (periplasm), EC 3.1.1.32
   H2O + 1,2-ditetradec-7-enoyl-sn-glycerol 3-phosphate → 2-tetradec-7-enoyl-sn-glycerol 3-phosphate + Tetradecenoate (n-C14:1)  (periplasm)

59. Phospholipase A1 (phosphatidate, n-C16:1) (periplasm)
   H2O + 1,2-dihexadec-9-enoyl-sn-glycerol 3-phosphate → 2-hexadec-9-enoyl-sn-glycerol 3-phosphate + Hexadecenoate (n-C16:1)  (periplasm)

60. Phospholipase A1 (phosphatidate, n-C18:0) (periplasm), EC 3.1.1.32
   H2O + 1,2-dioctadecanoyl-sn-glycerol 3-phosphate → 2-octadecanoyl-sn-glycerol 3-phosphate + Octadecanoate (n-C18:0)  (periplasm)

61. Phospholipase A1 (phosphatidylethanolamine, n-C12:0) (periplasm)
   H2O + Phosphatidylethanolamine (didodecanoyl, n-C12:0) → 2-Acyl-sn-glycero-3-phosphoethanolamine (n-C12:0) + Dodecanoate (n-C12:0) + H+  (periplasm)

62. Phospholipase A1 (phosphatidylethanolamine, n-C14:0) (periplasm)
   H2O + Phosphatidylethanolamine (ditetradecanoyl, n-C14:0) → 2-Acyl-sn-glycero-3-phosphoethanolamine (n-C14:0) + H+ + Tetradecanoate (n-C14:0)  (periplasm)

63. Phospholipase A1 (phosphatidylethanolamine, n-C14:1) (periplasm)
   H2O + Phosphatidylethanolamine (ditetradec-7-enoyl, n-C14:1) → 2-Acyl-sn-glycero-3-phosphoethanolamine (n-C14:1) + H+ + Tetradecenoate (n-C14:1)  (periplasm)

64. Phospholipase A1 (phosphatidylethanolamine, n-C16:0) (periplasm), EC 3.1.1.32
   H2O + Phosphatidylethanolamine (dihexadecanoyl, n-C16:0) → 2-Acyl-sn-glycero-3-phosphoethanolamine (n-C16:0) + H+ + Hexadecanoate (n-C16:0)  (periplasm)

65. Phospholipase A1 (phosphatidylethanolamine, n-C16:1) (periplasm)
   H2O + Phosphatidylethanolamine (dihexadec-9enoyl, n-C16:1) → 2-Acyl-sn-glycero-3-phosphoethanolamine (n-C16:1) + H+ + Hexadecenoate (n-C16:1)  (periplasm)

66. Phospholipase A1 (phosphatidylethanolamine, n-C18:1) (periplasm)
   H2O + Phosphatidylethanolamine (dioctadec-11-enoyl, n-C18:1) → 2-Acyl-sn-glycero-3-phosphoethanolamine (n-C18:1) + H+ + Octadecenoate (n-C18:1)  (periplasm)

67. Phospholipase A1 (phosphatidylglycerol, n-C12:0) (periplasm)
   H2O + Phosphatidylglycerol (didodecanoyl, n-C12:0) → 2-Acyl-sn-glycero-3-phosphoglycerol (n-C12:0) + Dodecanoate (n-C12:0) + H+  (periplasm)

68. Phospholipase A1 (phosphatidylglycerol, n-C14:0) (periplasm)
   H2O + Phosphatidylglycerol (ditetradecanoyl, n-C14:0) → 2-Acyl-sn-glycero-3-phosphoglycerol (n-C14:0) + H+ + Tetradecanoate (n-C14:0)  (periplasm)

69. Phospholipase A1 (phosphatidylglycerol, n-C14:1) (periplasm)
   H2O + Phosphatidylglycerol (ditetradec-7-enoyl, n-C14:1) → 2-Acyl-sn-glycero-3-phosphoglycerol (n-C14:1) + H+ + Tetradecenoate (n-C14:1)  (periplasm)

70. Phospholipase A1 (phosphatidylglycerol, n-C16:1) (periplasm)
   H2O + Phosphatidylglycerol (dihexadec-9-enoyl, n-C16:1) → 2-Acyl-sn-glycero-3-phosphoglycerol (n-C16:1) + H+ + Hexadecenoate (n-C16:1)  (periplasm)

71. Phospholipase A1 (phosphatidylglycerol, n-C18:0) (periplasm)
   H2O + Phosphatidylglycerol (dioctadecanoyl, n-C18:0) → 2-Acyl-sn-glycero-3-phosphoglycerol (n-C18:0) + H+ + Octadecanoate (n-C18:0)  (periplasm)

72. Phospholipase A1 (phosphatidylglycerol, n-C18:1) (periplasm)
   H2O + Phosphatidylglycerol (dioctadec-11-enoyl, n-C18:1) → 2-Acyl-sn-glycero-3-phosphoglycerol (n-C18:1) + H+ + Octadecenoate (n-C18:1)  (periplasm)

73. Phospholipase A2 (phosphatidate, n-C18:1) (periplasm)
   H2O + 1,2-dioctadec-11-enoyl-sn-glycerol 3-phosphate → 1-octadec-11-enoyl-sn-glycerol 3-phosphate + H+ + Octadecenoate (n-C18:1)  (periplasm)

74. Lysophospholipase L1 (2-acylglycerophosphotidate, n-C18:1) (periplasm)
   1-octadec-11-enoyl-sn-glycerol 3-phosphate + H2O → Glycerol 3-phosphate + H+ + Octadecenoate (n-C18:1)  (periplasm)

Genes: WP_091761595.1, WP_091756483.1, WP_091756709.1, WP_091756439.1, WP_091755624.1, WP_091757204.1, WP_091762761.1, WP_091756274.1, WP_091755554.1, WP_091755654.1, WP_091755903.1, WP_091763397.1, WP_091757777.1, WP_091758176.1, WP_091762486.1, WP_091756707.1, WP_091759499.1, WP_091757453.1, WP_091758285.1

Subsystem: Glycerophospholipid metabolism